# Steroid biosynthesis - Phalaenopsis equestris
KEGG pathway peq00100
Organism: Phalaenopsis equestris (Eukaryotes > Plants > Monocots > Orchid family)
The steps and any description are KEGG's general ones. This genome's genes are matched to them by orthology.
Class: Metabolism > Lipid metabolism

Phytosterol biosynthesis, squalene 2,3-epoxide => campesterol/sitosterol (module M00917, partly present)
Step 1: (S)-2,3-Epoxysqualene <=> Cycloartenol (R03200, EC 5.4.99.8). Catalysed by cycloartenol synthase: 110039035.
Step 2: Cycloartenol => 24-Methylidenecycloartanol. Cycloartenol + S-Adenosyl-L-methionine <=> 24-Methylidenecycloartanol + S-Adenosyl-L-homocysteine (R07481, EC 2.1.1.41). Catalysed by sterol 24-C-methyltransferase: 110018546, 110018549.
Step 3: 24-Methylidenecycloartanol => 3beta-Hydroxy-4beta,14alpha-dimethyl-9beta,19-cyclo-5alpha-ergost-24(24(1))-en-4alpha-carboxylate. 24-Methylidenecycloartanol + 6 Ferrocytochrome b5 + 3 Oxygen + 6 H+ <=> 3beta-Hydroxy-4beta,14alpha-dimethyl-9beta,19-cyclo-5alpha-ergost-24(24(1))-en-4alpha-carboxylate + 6 Ferricytochrome b5 + 4 H2O (R12377, EC 1.14.18.10). Catalysed by plant 4,4-dimethylsterol C-4alpha-methyl-monooxygenase: 110036326.
Step 4: 3beta-Hydroxy-4beta,14alpha-dimethyl-9beta,19-cyclo-5alpha-ergost-24(24(1))-en-4alpha-carboxylate => Cycloeucalenone. 3beta-Hydroxy-4beta,14alpha-dimethyl-9beta,19-cyclo-5alpha-ergost-24(24(1))-en-4alpha-carboxylate + NAD+ <=> Cycloeucalenone + NADH + CO2 + H+ (R12371, EC 1.1.1.418). Catalysed by plant 3beta-hydroxysteroid-4alpha-carboxylate 3-dehydrogenase: 110038378, 110039408.
Step 5: Cycloeucalenone => Cycloeucalenol. Reaction R12399. No gene is listed for this step.
Step 6: Cycloeucalenol <=> Obtusifoliol (R03775, EC 5.5.1.9). Catalysed by cycloeucalenol cycloisomerase: 110028193, 110039207.
Step 7: Obtusifoliol => 4alpha-Methyl-5alpha-ergosta-8,14,24(28)-trien-3beta-ol. Obtusifoliol + 3 [Reduced NADPH---hemoprotein reductase] + 3 Oxygen <=> 4alpha-Methyl-5alpha-ergosta-8,14,24(28)-trien-3beta-ol + Formate + 3 [Oxidized NADPH---hemoprotein reductase] + 4 H2O (R05731, EC 1.14.14.154). Catalysed by sterol 14alpha-demethylase: 110032189.
Step 8: 4alpha-Methyl-5alpha-ergosta-8,14,24(28)-trien-3beta-ol => 4alpha-Methylfecosterol. 4alpha-Methyl-5alpha-ergosta-8,14,24(28)-trien-3beta-ol + NADPH + H+ <=> 4alpha-Methylfecosterol + NADP+ (R07483, EC 1.3.1.70). Catalysed by Delta14-sterol reductase: 110033192.
Step 9: 4alpha-Methylfecosterol <=> 24-Methylenelophenol (R07484, EC 5.3.3.5). Catalysed by cholestenol Delta-isomerase: 110025271.
Step 10: 24-Methylenelophenol => 24-Ethylidenelophenol. S-Adenosyl-L-methionine + 24-Methylenelophenol <=> S-Adenosyl-L-homocysteine + 24-Ethylidenelophenol (R05776, EC 2.1.1.143). Catalysed by 24-methylenesterol C-methyltransferase: 110021793.
Step 11: 24-Ethylidenelophenol => 4alpha-Carboxy-stigmasta-7,24(24(1))-dien-3beta-ol. 24-Ethylidenelophenol + 6 Ferrocytochrome b5 + 3 Oxygen + 6 H+ <=> 4alpha-Carboxy-stigmasta-7,24(24(1))-dien-3beta-ol + 6 Ferricytochrome b5 + 4 H2O (R12379, EC 1.14.18.11). Catalysed by plant 4alpha-monomethylsterol monooxygenase: 110021891.
Step 12: 4alpha-Carboxy-stigmasta-7,24(24(1))-dien-3beta-ol => Avenastenone. 4alpha-Carboxy-stigmasta-7,24(24(1))-dien-3beta-ol + NAD+ <=> Avenastenone + NADH + CO2 + H+ (R12376, EC 1.1.1.418). Catalysed by plant 3beta-hydroxysteroid-4alpha-carboxylate 3-dehydrogenase: 110038378, 110039408.
Step 13: Avenastenone => Delta7-Avenasterol. Reaction R12401. No gene is listed for this step.
Step 14: Delta7-Avenasterol => 5-Dehydroavenasterol. Delta7-Avenasterol + 2 Ferrocytochrome b5 + Oxygen + 2 H+ <=> 5-Dehydroavenasterol + 2 Ferricytochrome b5 + 2 H2O (R07486, EC 1.14.19.20). Catalysed by Delta7-sterol 5-desaturase: 110026203, 110026229.
Step 15: 5-Dehydroavenasterol => Isofucosterol. Reaction R07487. No gene is listed for this step.
Step 16: Isofucosterol => beta-Sitosterol. Isofucosterol + NADPH + H+ <=> beta-Sitosterol + NADP+ (R07488, EC 1.3.1.-). Catalysed by Delta24-sterol reductase: 110030816, 110030965.
Step 17: From the product of step 9: 24-Methylenelophenol => 3beta-Hydroxyergosta-7,24(24(1))-dien-4alpha-carboxylate. 24-Methylenelophenol + 6 Ferrocytochrome b5 + 3 Oxygen + 6 H+ <=> 3beta-Hydroxyergosta-7,24(24(1))-dien-4alpha-carboxylate + 6 Ferricytochrome b5 + 4 H2O (R12378, EC 1.14.18.11). Catalysed by plant 4alpha-monomethylsterol monooxygenase: 110021891.
Step 18: 3beta-Hydroxyergosta-7,24(24(1))-dien-4alpha-carboxylate => Episterone. 3beta-Hydroxyergosta-7,24(24(1))-dien-4alpha-carboxylate + NAD+ <=> Episterone + NADH + CO2 + H+ (R12375, EC 1.1.1.418). Catalysed by plant 3beta-hydroxysteroid-4alpha-carboxylate 3-dehydrogenase: 110038378, 110039408.
Step 19: Episterone => Episterol. Reaction R12400. No gene is listed for this step.
Step 20: Episterol => 5-Dehydroepisterol. Episterol + 2 Ferrocytochrome b5 + Oxygen + 2 H+ <=> 5-Dehydroepisterol + 2 Ferricytochrome b5 + 2 H2O (R07491, EC 1.14.19.20). Catalysed by Delta7-sterol 5-desaturase: 110026203, 110026229.
Step 21: 5-Dehydroepisterol => 24-Methylenecholesterol. Reaction R07492. No gene is listed for this step.
Step 22: 24-Methylenecholesterol => Campesterol. 24-Methylenecholesterol + NADPH + H+ <=> Campesterol + NADP+ (R07493, EC 1.3.1.-). Catalysed by Delta24-sterol reductase: 110030816, 110030965.

Cholesterol biosynthesis, FPP => cholesterol (module M00101, partly present)
Step 1: trans,trans-Farnesyl diphosphate => Presqualene diphosphate. 2 trans,trans-Farnesyl diphosphate <=> Diphosphate + Presqualene diphosphate (R00702, EC 2.5.1.21). Catalysed by farnesyl-diphosphate farnesyltransferase: 110018227, 110030022.
Step 2: Presqualene diphosphate => Squalene. Presqualene diphosphate + NADPH + H+ <=> Diphosphate + Squalene + NADP+ (R02872, EC 2.5.1.21). Catalysed by farnesyl-diphosphate farnesyltransferase: 110018227, 110030022.
Step 3: Squalene => (S)-2,3-Epoxysqualene. Squalene + Oxygen + [Reduced NADPH---hemoprotein reductase] <=> (S)-2,3-Epoxysqualene + [Oxidized NADPH---hemoprotein reductase] + H2O (R02874, EC 1.14.14.17). Catalysed by squalene monooxygenase: 110023856, 110023857, 110039210.
Step 4: (S)-2,3-Epoxysqualene => Lanosterol. Reaction R03199. No gene is listed for this step.
Step 5: Lanosterol => 4,4-Dimethyl-5alpha-cholesta-8,14,24-trien-3beta-ol. Lanosterol + 3 [Reduced NADPH---hemoprotein reductase] + 3 Oxygen <=> 4,4-Dimethyl-5alpha-cholesta-8,14,24-trien-3beta-ol + Formate + 3 [Oxidized NADPH---hemoprotein reductase] + 4 H2O (R05640, EC 1.14.14.154). Catalysed by sterol 14alpha-demethylase: 110032189.
Step 6: 4,4-Dimethyl-5alpha-cholesta-8,14,24-trien-3beta-ol => 14-Demethyllanosterol. 14-Demethyllanosterol + NADP+ <=> 4,4-Dimethyl-5alpha-cholesta-8,14,24-trien-3beta-ol + NADPH + H+ (R05639, EC 1.3.1.70). Catalysed by Delta14-sterol reductase: 110033192.
Step 7: 14-Demethyllanosterol => 4alpha-Methylzymosterol-4-carboxylate. Reaction R07509. No gene is listed for this step.
Step 8: 4alpha-Methylzymosterol-4-carboxylate => 3-Keto-4-methylzymosterol. Reaction R07494. No gene is listed for this step.
Step 9: 3-Keto-4-methylzymosterol => 4alpha-Methylzymosterol. Reaction R07495. No gene is listed for this step.
Step 10: 4alpha-Methylzymosterol => 4alpha-Carboxy-5alpha-cholesta-8,24-dien-3beta-ol. Reaction R12403. No gene is listed for this step.
Step 11: 4alpha-Carboxy-5alpha-cholesta-8,24-dien-3beta-ol => Zymosterone. Reaction R12404. No gene is listed for this step.
Step 12: Zymosterone => Zymosterol. Reaction R12405. No gene is listed for this step.
Step 13: Zymosterol <=> 5alpha-Cholest-8-en-3beta-ol. Zymosterol + NADPH + H+ <=> 5alpha-Cholest-8-en-3beta-ol + NADP+ (R07498, EC 1.3.1.72). Catalysed by Delta24-sterol reductase: 110030816, 110030965.
Step 14: 5alpha-Cholest-8-en-3beta-ol => Lathosterol. Lathosterol <=> 5alpha-Cholest-8-en-3beta-ol (R03353, EC 5.3.3.5). Catalysed by cholestenol Delta-isomerase: 110025271.
Step 15: Lathosterol => 7-Dehydrocholesterol. Lathosterol + 2 Ferrocytochrome b5 + Oxygen + 2 H+ <=> 7-Dehydrocholesterol + 2 Ferricytochrome b5 + 2 H2O (R07215, EC 1.14.19.20). Catalysed by Delta7-sterol 5-desaturase: 110026203, 110026229.
Step 16: 7-Dehydrocholesterol => Cholesterol. Reaction R01451 or R01456. No gene is listed for this step.

Further reactions
Zymosterol => Fecosterol. S-Adenosyl-L-methionine + Zymosterol <=> S-Adenosyl-L-homocysteine + Fecosterol (R04427, EC 2.1.1.41). Catalysed by sterol 24-C-methyltransferase: 110018546, 110018549.
beta-Sitosterol => Stigmasterol. beta-Sitosterol + NADPH + H+ + Oxygen <=> Stigmasterol + NADP+ + 2 H2O (R07489, EC 1.14.19.41). Catalysed by sterol 22-desaturase: 110029296.
Episterol => 5,7,24(28)-Ergostatrienol. Episterol + 2 Ferrocytochrome b5 + Oxygen + 2 H+ <=> 5,7,24(28)-Ergostatrienol + 2 Ferricytochrome b5 + 2 H2O (R07505). Catalysed by Delta7-sterol 5-desaturase: 110026203, 110026229.
24-Methylenecholesterol => 24-epi-Campesterol. 24-Methylenecholesterol + NADPH + H+ <=> 24-epi-Campesterol + NADP+ (R11096, EC 1.3.1.-). Catalysed by Delta24-sterol reductase: 110030816, 110030965.
24-epi-Campesterol => Brassicasterol. 24-epi-Campesterol + NADPH + H+ + Oxygen <=> Brassicasterol + NADP+ + 2 H2O (R11097, EC 1.14.19.41). Catalysed by sterol 22-desaturase: 110029296.
Lanosterol <=> 24,25-Dihydrolanosterol. Lanosterol + NADPH + H+ <=> 24,25-Dihydrolanosterol + NADP+ (R03689, EC 1.3.1.72). Catalysed by Delta24-sterol reductase: 110030816, 110030965.
Lanosterol => 4,4-Dimethyl-5alpha-cholesta-8,14,24-trien-3beta-ol. Lanosterol + 6 Reduced ferredoxin + 6 H+ + 3 Oxygen <=> 4,4-Dimethyl-5alpha-cholesta-8,14,24-trien-3beta-ol + Formate + 6 Oxidized ferredoxin + 4 H2O (R12323, EC 1.14.15.36). Catalysed by sterol 14alpha-demethylase: 110032189.
14-Demethyllanosterol <=> 4,4-Dimethyl-5alpha-cholesta-8-en-3beta-ol. 14-Demethyllanosterol + NADPH + H+ <=> 4,4-Dimethyl-5alpha-cholesta-8-en-3beta-ol + NADP+ (R07499, EC 1.3.1.72). Catalysed by Delta24-sterol reductase: 110030816, 110030965.
Zymosterol <=> 5alpha-Cholesta-7,24-dien-3beta-ol (R04804, EC 5.3.3.5). Catalysed by cholestenol Delta-isomerase: 110025271.
7-Dehydrodesmosterol <=> 7-Dehydrocholesterol. 7-Dehydrodesmosterol + NADPH + H+ <=> 7-Dehydrocholesterol + NADP+ (R07507, EC 1.3.1.72). Catalysed by Delta24-sterol reductase: 110030816, 110030965.
Lathosterol <=> 5alpha-Cholesta-7,24-dien-3beta-ol. Lathosterol + NADP+ <=> 5alpha-Cholesta-7,24-dien-3beta-ol + NADPH + H+ (R05703, EC 1.3.1.72). Catalysed by Delta24-sterol reductase: 110030816, 110030965.
Cholesterol <=> Desmosterol. Cholesterol + NADP+ <=> Desmosterol + H+ + NADPH (R01457, EC 1.3.1.72). Catalysed by Delta24-sterol reductase: 110030816, 110030965.
Cholesterol ester => Cholesterol. Cholesterol ester + H2O <=> Cholesterol + Fatty acid (R01462, EC 3.1.1.13). Catalysed by lysosomal acid lipase/cholesteryl ester hydrolase: 110020078, 110026198, 110031162; TAG lipase / steryl ester hydrolase / phospholipase A2 / LPA acyltransferase: 110021682, 110028397.

Compounds on the reference map, across all species
Cholesterol; trans,trans-Farnesyl diphosphate; Squalene; (S)-2,3-Epoxysqualene; 7-Dehydrocholesterol; Lathosterol; Calcidiol; Calcitriol; Ergosterol; Lanosterol; beta-Sitosterol; Campesterol; Desmosterol; Cycloartenol; Obtusifoliol; Cycloeucalenol; Cholesterol ester; Presqualene diphosphate; 5alpha-Cholest-8-en-3beta-ol; Fecosterol; 4alpha-Methylzymosterol; 7-Dehydrodesmosterol; 14-Demethyllanosterol; 24,25-Dihydrolanosterol; Zymosterol; 5alpha-Cholesta-7,24-dien-3beta-ol; Ergosta-5,7,22,24(28)-tetraen-3beta-ol; Vitamin D2; Stigmasterol; Vitamin D3; Secalciferol; Brassicasterol; Isofucosterol; 24-Methylidenecycloartanol; 4,4-Dimethyl-5alpha-cholesta-8,14,24-trien-3beta-ol; 4alpha-Methyl-5alpha-ergosta-8,14,24(28)-trien-3beta-ol; 24-Methylenelophenol; 24-Ethylidenelophenol; 4alpha-Methylfecosterol; Episterol; 5-Dehydroepisterol; 24-Methylenecholesterol; Delta7-Avenasterol; 5-Dehydroavenasterol; 4alpha-Methylzymosterol-4-carboxylate; 3-Keto-4-methylzymosterol; 4,4-Dimethyl-5alpha-cholesta-8-en-3beta-ol; Calcitetrol; 24-epi-Campesterol; 4alpha-Carboxy-5alpha-cholesta-8,24-dien-3beta-ol; 3beta-Hydroxy-4beta,14alpha-dimethyl-9beta,19-cyclo-5alpha-ergost-24(24(1))-en-4alpha-carboxylate; 3beta-Hydroxyergosta-7,24(24(1))-dien-4alpha-carboxylate; 4alpha-Carboxy-stigmasta-7,24(24(1))-dien-3beta-ol; Cycloeucalenone; Episterone; Avenastenone; Zymosterone

Related pathways
Terpenoid backbone biosynthesis; Brassinosteroid biosynthesis
